EMBL GEMs Bacillus methanolicus MGA3: Cysteine Metabolism
Organism: Bacillus methanolicus MGA3
12 reactions and 17 genes.
The model file names no subsystems; reactions are grouped by the subsystem or pathway that their identifiers have in BiGG, VMH, KEGG or MetaCyc, so a group may be only a fragment of its pathway.

1. Alanyl aminopeptidase (cys-gly) (AMPTASECG), EC 3.4.13.18
   Cys-Gly + H2O => L-Cysteine + Glycine  (cytosol)
   Genes: WP_003349569.1 or WP_004435500.1 or WP_004435949.1

2. Cysteine synthase  Thiosulfate (AHSERL4), EC 2.5.1.47, 2.5.1.49, 4.2.99.8
   O-Acetyl-L-serine + Reduced thioredoxin + Thiosulfate <=> Acetate + L-Cysteine + H+ + Sulfite + Oxidized thioredoxin  (cytosol)
   Genes: WP_003347195.1

3. Cysteine Desulfhydrase (CYSDS), EC 4.4.1.8
   L-Cysteine + H2O => Hydrogen sulfide + Ammonium + Pyruvate  (cytosol)
   Genes: WP_003348109.1 or WP_004433691.1

4. Cysteine synthase (CYSS), EC 2.5.1.65
   O-Acetyl-L-serine + Hydrogen sulfide => Acetate + L-Cysteine + H+  (cytosol)
   Genes: WP_003347325.1 or WP_003347934.1

5. Cysteine desulfurase (CYSDSF)
   L-Cysteine => L-Alanine + Sulfur  (cytosol)
   Genes: WP_004435949.1

6. Cysteine synthase (CYSS_2), EC 2.5.1.47, 2.5.1.65
   O-Acetyl-L-serine + Hydrogen sulfide => Acetate + L-Cysteine  (cytosol)
   Genes: WP_003347195.1

7. Sulfate adenyltransferase (SADT2), EC 2.7.7.4
   ATP + GTP + H2O + Sulfate => Adenosine 5'-phosphosulfate + GDP + Phosphate + Diphosphate  (cytosol)
   Genes: WP_003348624.1

8. Adenylyl-sulfate kinase (ADSK), EC 2.7.1.25
   Adenosine 5'-phosphosulfate + ATP => ADP + H+ + 3'-Phosphoadenylyl sulfate  (cytosol)
   Genes: WP_003346649.1 or WP_003348084.1 or WP_081485719.1

9. Phosphoadenylyl-sulfate reductase (thioredoxin) (PAPSR), EC 1.8.4.8
   3'-Phosphoadenylyl sulfate + Reduced thioredoxin => 2 H+ + Adenosine 3',5'-bisphosphate + Sulfite + Oxidized thioredoxin  (cytosol)
   Genes: WP_003348089.1

10. 3',5'-bisphosphate nucleotidase (BPNT), EC 3.1.3.7
   H2O + Adenosine 3',5'-bisphosphate => AMP + Phosphate  (cytosol)

11. Serine O-acetyltransferase (SERAT), EC 2.3.1.30
   Acetyl-CoA + L-Serine <=> O-Acetyl-L-serine + CoA  (cytosol)
   Genes: WP_003346695.1 or WP_003348656.1

12. O-acetyl-L-serine sulfhydrylase (SLCYSS), EC 2.5.1.47
   O-Acetyl-L-serine + Thiosulfate => Acetate + S-Sulfo-L-cysteine  (cytosol)
   Genes: WP_003347195.1 or WP_003349046.1 or WP_004434223.1

Genes: WP_003346649.1, WP_003348084.1, WP_081485719.1, WP_003347195.1, WP_003349569.1, WP_004435500.1, WP_004435949.1, WP_003348109.1, WP_004433691.1, WP_003347325.1, WP_003347934.1, WP_003348089.1, WP_003348624.1, WP_003346695.1, WP_003348656.1, WP_003349046.1, WP_004434223.1